Carbamoyl phosphate degradation in Brevibacillus brevis NBRC 100599

Class: Metabolic intermediate metabolism. Proteins placed by automatic annotation (unreviewed entries).

Sub-pathway: CO(2) and NH(3) from carbamoyl phosphate
Step 1 of 1: carbamate kinase (EC 2.7.2.2). Genes: BBR47_45090 (C0ZJB1)
  hydrogencarbonate + NH4(+) + ATP = carbamoyl phosphate + ADP + H2O + H(+) [RHEA:10152]
